A KEGG organism pathway
Organism: Methylobacterium organophilum (Prokaryotes > Bacteria > Alphaproteobacteria > Methylobacterium)
The steps and any description are KEGG's general ones. This genome's genes are matched to them by orthology.

## Interactions and regulation (reference wiring, genes placed by orthology)
* MMB17_02470 [ptsH] activates MMB17_02465 [manXa] by phosphorylation.
* MMB17_02465 [manXa] is linked to D-Mannose 6-phosphate (relation type not given).
* D-Mannose is linked to MMB17_02465 [manXa] (relation type not given).
* ptsP/MMB17_02470 [ptsH] activates MMB17_06535 [fruA] by phosphorylation.
* pfkB is linked to beta-D-Fructose 1,6-bisphosphate (relation type not given).
* Nitrogen is linked to ptsN/MMB17_19340 [ptsN] (relation type not given).

## Genes
* MMB17_02470: HPr family phosphocarrier protein [K02784]
* MMB17_02465: PTS sugar transporter subunit IIA [K02793; EC 2.7.1.191]
* ptsP (MMB17_06525): phosphoenolpyruvate--protein phosphotransferase [K23993; EC 2.7.3.9, 2.7.1.202]
* MMB17_06535: fructose-specific PTS transporter subunit EIIC [K02770; EC 2.7.1.202]
* pfkB (MMB17_06530): 1-phosphofructokinase [K00882; EC 2.7.1.56]
* ptsP (MMB17_21970): phosphoenolpyruvate--protein phosphotransferase [K08484; EC 2.7.3.9]
* ptsN (MMB17_06600): PTS IIA-like nitrogen regulatory protein PtsN [K02806; EC 2.7.1.-]
* MMB17_19340: PTS sugar transporter subunit IIA [K02806; EC 2.7.1.-]

This pathway is Phosphotransferase system (PTS) - Methylobacterium organophilum.
KEGG pathway mog02060
Class: Environmental Information Processing > Membrane transport
